Ubiquinone and other terpenoid-quinone biosynthesis in Mediterraneibacter torques
Subsystem of Ruminococcus_torques (ChildrenGutMicrobialGEMs), a genome-scale metabolic model of Mediterraneibacter torques. It holds 10 reactions.

1. L-Tyrosine:2-oxoglutarate aminotransferase (rxn00527), EC 2.6.1.1
   2-Oxoglutarate + L-Tyrosine ⇌ L-Glutamate + p-hydroxyphenylpyruvate  (cyrosol)

2. rxn03397, EC 2.1.1.-
   S-Adenosyl-L-methionine + 2-Octaprenyl-6-methoxy-1,4-benzoquinone → H+ + S-Adenosyl-homocysteine + 2-Octaprenyl-3-methyl-6-methoxy-1,4-benzoquinone  (cyrosol)
   Genes: unknown gene

3. 2-Octaprenyl-3-methyl-6-methoxy-1,4-benzoquinone ,NADPH2:oxygen (rxn04139), EC 1.14.13.-
   NADPH + O2 + 2-Octaprenyl-3-methyl-6-methoxy-1,4-benzoquinone → H2O + NADP + 2-Octaprenyl-3-methyl-5-hydroxy-6-methoxy-1,4-benzoquinone  (cyrosol)
   Genes: unknown gene

4. 3-demethylubiquinone-9 3-o-methyltransferase (rxn11946), EC 2.1.1.64
   S-Adenosyl-L-methionine + 2-Octaprenyl-3-methyl-5-hydroxy-6-methoxy-1,4-benzoquinone → S-Adenosyl-homocysteine + Ubiquinone-8  (cyrosol)
   Genes: unknown gene

5. O-succinylbenzoate-CoA synthase (rxn02832), EC 4.2.1.-
   SHCHC → H2O + Succinylbenzoate  (cyrosol)
   Genes: unknown gene

6. O-Succinylbenzoate:CoA ligase (AMP-forming) (rxn02831), EC 6.2.1.26
   H+ + ATP + CoA + Succinylbenzoate → PPi + AMP + Succinylbenzoyl-CoA  (cyrosol)
   Genes: unknown gene

7. 2-octaprenyl-6-hydroxyphenol methylase (rxn03395), EC 2.1.1.222
   S-Adenosyl-L-methionine + 2-Octaprenyl-6-hydroxyphenol → H+ + S-Adenosyl-homocysteine + 2-Octaprenyl-6-methoxyphenol  (cyrosol)
   Genes: unknown gene

8. Hydroxybenzoate octaprenyltransferase (rxn03893), EC 2.5.1.-
   4-Hydroxybenzoate + Farnesylfarnesylgeraniol → PPi + 3-Octaprenyl-4-hydroxybenzoate  (cyrosol)
   Genes: unknown gene

9. Octaprenyl-hydroxybenzoate decarboxylase (rxn03393), EC 4.1.1.-
   H+ + 3-Octaprenyl-4-hydroxybenzoate → CO2 + 2-Octaprenylphenol  (cyrosol)
   Genes: unknown gene

10. Chorismate hydroxymutase (rxn01258), EC 5.4.4.2
   Chorismate → Isochorismate  (cyrosol)
   Genes: unknown gene